GMP biosynthesis in Ruegeria conchae

Class: Purine metabolism. Proteins placed by automatic annotation (unreviewed entries).

Sub-pathway: GMP from XMP (L-Gln route)
Step 1 of 1: GMP synthase (glutamine-hydrolyzing) (EC 6.3.5.2). Genes: guaA (CLV75_0379, A0A497ZLY2)
  XMP + L-glutamine + ATP + H2O = GMP + L-glutamate + AMP + diphosphate + 2 H(+) [RHEA:11680]
